16S rRNA modification in Rhodothermaceae bacterium RA

Genome GCA_001518995.2 (Other_Bacteria); 10 of 16 orthologous groups present.

- RsmA, 16S rRNA A1518 and A1519 N6-dimethyltransferase RsmA/KsgA/DIM1 (COG0030; EC 2.1.1.182): AWN76_009605 (ARA93385.1, 263 aa)
- RsmB, 16S rRNA C967 or C1407 C5-methylase, RsmB/RsmF family (COG0144; EC 2.1.1.176): AWN76_007840 (ARA95069.1, 334 aa), AWN76_017325 (ARA94742.1, 441 aa)
- RsmD, 16S rRNA G966 N2-methylase RsmD (COG0742; EC 2.1.1.171): AWN76_010245 (ARA93498.1, 189 aa)
- RsmE, 16S rRNA U1498 N3-methylase RsmE (COG1385; EC 2.1.1.193): AWN76_000865 (ARA91860.1, 250 aa)
- RsmG, 16S rRNA G527 N7-methylase RsmG (COG0357; EC 2.1.1.170): AWN76_012710 (ARA93933.1, 212 aa)
- RmsH, 16S rRNA C1402 N4-methylase RsmH (COG0275; EC 2.1.1.199): AWN76_002530 (ARA92157.1, 196 aa), AWN76_011575 (ARA93738.1, 342 aa)
- RsmI, 16S rRNA C1402 (ribose-2'-O) methylase RsmI (COG0313; EC 2.1.1.198): AWN76_010320 (ARA93511.1, 233 aa)
- RimM, 16S rRNA maturation factor RimM (COG0806): AWN76_000115 (ARA91725.1, 179 aa)
- RsuA, 16S rRNA U516 or 23S rRNA U2605 pseudouridylate synthase RsuA (COG1187; EC 5.4.99.19): AWN76_003370 (ARA92306.1, 279 aa), AWN76_009425 (ARA93356.1, 194 aa)
- YbeY, 16S rRNA maturation RNase YbeY (COG0319): AWN76_010340 (ARA93515.1, 142 aa)
Not found in this genome: RsmC (COG2813), IMP4 (COG2136), Nop10 (COG2260), Tsr3 (COG2042), GAR1 (COG3277), RlmE (COG0293)
